Menaquinone biosynthesis in Listeria kieliensis

Class: Quinol/quinone metabolism. Proteins placed by automatic annotation (unreviewed entries).

Sub-pathway: menaquinol from 1,4-dihydroxy-2-naphthoate
Step 1 of 2: 1,4-dihydroxy-2-naphthoate polyprenyltransferase (EC 2.5.1.74). Genes: menA (UR08_05605, A0A3D8TVE5)
  an all-trans-polyprenyl diphosphate + 1,4-dihydroxy-2-naphthoate + H(+) = a 2-demethylmenaquinol + CO2 + diphosphate [RHEA:26478]
Step 2 of 2: demethylmenaquinone methyltransferase (EC 2.1.1.163). Genes: menG (UR08_02420, A0A3D8TTU5)
  a 2-demethylmenaquinol + S-adenosyl-L-methionine = a menaquinol + S-adenosyl-L-homocysteine + H(+) [RHEA:42640]

Not placed at a step:
Member: o-succinylbenzoate--CoA ligase (EC 6.2.1.26). Genes: menE (UR08_05580, A0A3D8TXC1)
  2-succinylbenzoate + ATP + CoA = 2-succinylbenzoyl-CoA + AMP + diphosphate [RHEA:17009]
Member: 2-succinyl-5-enolpyruvyl-6-hydroxy-3-cyclohexene-1-carboxylic-acid synthase (EC 2.2.1.9). Genes: menD (UR08_05595, A0A3D8TVC5)
  isochorismate + 2-oxoglutarate + H(+) = 5-enolpyruvoyl-6-hydroxy-2-succinyl-cyclohex-3-ene-1-carboxylate + CO2 [RHEA:25593]
Member: 2-succinyl-6-hydroxy-2,4-cyclohexadiene-1-carboxylate synthase (EC 4.2.99.20). Genes: menH (UR08_05590, A0A3D8TW48)
  5-enolpyruvoyl-6-hydroxy-2-succinyl-cyclohex-3-ene-1-carboxylate = (1R,6R)-6-hydroxy-2-succinyl-cyclohexa-2,4-diene-1-carboxylate + pyruvate [RHEA:25597]
Member: 1,4-dihydroxy-2-naphthoyl-CoA synthase (EC 4.1.3.36). Genes: menB (UR08_05585, A0A3D8TV56)
  2-succinylbenzoyl-CoA + H(+) = 1,4-dihydroxy-2-naphthoyl-CoA + H2O [RHEA:26562]
Other members. Genes: UR08_11990 (A0A3D8TL01), UR08_11045 (A0A3D8TS55)
